A KEGG organism pathway
Organism: Xanthobacter versatilis (Prokaryotes > Bacteria > Alphaproteobacteria > Xanthobacter)
Projected from a reference pathway through KEGG orthologs, so not all of it need apply to this organism.

## Reaction sequence 1
1) CO2 + D-Ribulose 1,5-bisphosphate => 3-Phospho-D-glycerate. D-Ribulose 1,5-bisphosphate + CO2 + H2O <=> 2 3-Phospho-D-glycerate (R00024, EC 4.1.1.39). Catalysed by ribulose-bisphosphate carboxylase large chain: Xaut_1918; ribulose-bisphosphate carboxylase small chain: Xaut_1917.
2) 3-Phospho-D-glycerate => 3-Phospho-D-glyceroyl phosphate. ATP + 3-Phospho-D-glycerate <=> ADP + 3-Phospho-D-glyceroyl phosphate (R01512, EC 2.7.2.3). Catalysed by phosphoglycerate kinase: Xaut_3076.
3) 3-Phospho-D-glyceroyl phosphate => D-Glyceraldehyde 3-phosphate. D-Glyceraldehyde 3-phosphate + Orthophosphate + NAD+ <=> 3-Phospho-D-glyceroyl phosphate + NADH + H+ (R01061, EC 1.2.1.12). Catalysed by glyceraldehyde 3-phosphate dehydrogenase (phosphorylating): Xaut_3075.
4) D-Glyceraldehyde 3-phosphate <=> Glycerone phosphate (R01015, EC 5.3.1.1). Catalysed by triosephosphate isomerase (TIM): Xaut_4380.
5) D-Glyceraldehyde 3-phosphate + Glycerone phosphate => D-Fructose 1,6-bisphosphate. D-Fructose 1,6-bisphosphate <=> Glycerone phosphate + D-Glyceraldehyde 3-phosphate (R01068, EC 4.1.2.13). Catalysed by fructose-bisphosphate aldolase, class I: Xaut_3077; fructose-bisphosphate aldolase, class II: Xaut_1912.
6) D-Fructose 1,6-bisphosphate => D-Fructose 6-phosphate. D-Fructose 1,6-bisphosphate + H2O <=> D-Fructose 6-phosphate + Orthophosphate (R00762, EC 3.1.3.11). Catalysed by fructose-1,6-bisphosphatase I: Xaut_1915, Xaut_3528; fructose-1,6-bisphosphatase II / sedoheptulose-1,7-bisphosphatase: Xaut_3520.
7) D-Fructose 6-phosphate + D-Glyceraldehyde 3-phosphate <=> D-Erythrose 4-phosphate + D-Xylulose 5-phosphate (R01067, EC 2.2.1.1). Catalysed by transketolase: Xaut_1535, Xaut_1539, Xaut_1540, Xaut_1712, Xaut_1713, Xaut_1913, Xaut_2041, Xaut_2042, Xaut_3074.
8) D-Erythrose 4-phosphate + Glycerone phosphate => Sedoheptulose 1,7-bisphosphate. Sedoheptulose 1,7-bisphosphate <=> Glycerone phosphate + D-Erythrose 4-phosphate (R01829, EC 4.1.2.13). Catalysed by fructose-bisphosphate aldolase, class I: Xaut_3077; fructose-bisphosphate aldolase, class II: Xaut_1912.
9) From the product of step 7: D-Erythrose 4-phosphate + D-Fructose 6-phosphate => Sedoheptulose 7-phosphate + D-Glyceraldehyde 3-phosphate. Sedoheptulose 7-phosphate + D-Glyceraldehyde 3-phosphate <=> D-Erythrose 4-phosphate + D-Fructose 6-phosphate (R08575, EC 2.2.1.2). Catalysed by transaldolase: Xaut_0835.
10) From the product of step 8: Sedoheptulose 1,7-bisphosphate => Sedoheptulose 7-phosphate. Sedoheptulose 1,7-bisphosphate + H2O <=> Sedoheptulose 7-phosphate + Orthophosphate (R01845, EC 3.1.3.11, 3.1.3.37). Catalysed by fructose-1,6-bisphosphatase II / sedoheptulose-1,7-bisphosphatase: Xaut_3520.
11) Sedoheptulose 7-phosphate + D-Glyceraldehyde 3-phosphate <=> D-Ribose 5-phosphate + D-Xylulose 5-phosphate (R01641, EC 2.2.1.1). Catalysed by transketolase: Xaut_1535, Xaut_1539, Xaut_1540, Xaut_1712, Xaut_1713, Xaut_1913, Xaut_2041, Xaut_2042, Xaut_3074.
12) D-Ribose 5-phosphate <=> D-Ribulose 5-phosphate (R01056, EC 5.3.1.6). Catalysed by ribose 5-phosphate isomerase A: Xaut_3221.
13) From the product of step 11: D-Xylulose 5-phosphate => D-Ribulose 5-phosphate. D-Ribulose 5-phosphate <=> D-Xylulose 5-phosphate (R01529, EC 5.1.3.1). Catalysed by ribulose-phosphate 3-epimerase: Xaut_1911.
14) D-Ribulose 5-phosphate => D-Ribulose 1,5-bisphosphate. ATP + D-Ribulose 5-phosphate <=> ADP + D-Ribulose 1,5-bisphosphate (R01523, EC 2.7.1.19). Catalysed by phosphoribulokinase: Xaut_1914.

## Reaction sequence 2
1) Phosphoenolpyruvate + CO2 => Oxaloacetate. Orthophosphate + Oxaloacetate <=> H2O + Phosphoenolpyruvate + CO2 (R00345, EC 4.1.1.31). Catalysed by phosphoenolpyruvate carboxylase: Xaut_0318.
2) Oxaloacetate => (S)-Malate. (S)-Malate + NAD+ <=> Oxaloacetate + NADH + H+ (R00342, EC 1.1.1.37). Catalysed by malate dehydrogenase: Xaut_0153, Xaut_0258, Xaut_1673, Xaut_2669.

## Reaction sequence 3
1) (S)-Malate <=> Pyruvate + CO2. (S)-Malate + NADP+ <=> Pyruvate + CO2 + NADPH + H+ (R00216, EC 1.1.1.40). Catalysed by malate dehydrogenase (oxaloacetate-decarboxylating)(NADP+): Xaut_3143, Xaut_3937.
2) Pyruvate => Phosphoenolpyruvate. ATP + Pyruvate + Orthophosphate <=> AMP + Phosphoenolpyruvate + Diphosphate (R00206, EC 2.7.9.1). Catalysed by pyruvate, orthophosphate dikinase: Xaut_0494, Xaut_4304.

## Further reactions
  Oxaloacetate => Phosphoenolpyruvate. ATP + Oxaloacetate <=> ADP + Phosphoenolpyruvate + CO2 (R00341, EC 4.1.1.49). Catalysed by phosphoenolpyruvate carboxykinase (ATP): Xaut_2843.

The pathway described above: Carbon fixation in photosynthetic organisms - Xanthobacter versatilis
KEGG pathway xau00710
Class: Metabolism > Energy metabolism

## Modules complete in this genome
  CAM (Crassulacean acid metabolism), dark (M00168)
  Reductive pentose phosphate cycle (Calvin cycle) (M00165)
  CAM (Crassulacean acid metabolism), light (M00169)
